CTP biosynthesis via de novo pathway in Candidatus Nitrospira nitrosa

Class: Pyrimidine metabolism. Proteins placed by automatic annotation (unreviewed entries).

Sub-pathway: UDP from UMP (UMPK route)
Step 1 of 1: UMP kinase (EC 2.7.4.22). Genes: pyrH (COMA1_30176, A0A0S4LL59)
  UMP + ATP = UDP + ADP [RHEA:24400]

Sub-pathway: CTP from UDP
Step 2 of 2: CTP synthase (glutamine hydrolyzing) (EC 6.3.4.2). Genes: COMA1_10758 (A0A0S4L4S9)
  UTP + L-glutamine + ATP + H2O = CTP + L-glutamate + ADP + phosphate + 2 H(+) [RHEA:26426]
Step 2 of 2: CTP synthase (glutamine hydrolyzing) (EC 6.3.4.2). Genes: pyrG (COMA1_40009, A0A0S4LQH7)
  UTP + L-glutamine + ATP + H2O = CTP + L-glutamate + ADP + phosphate + 2 H(+) [RHEA:26426]
  L-glutamine + H2O = L-glutamate + NH4(+) [RHEA:15889]
  UTP + NH4(+) + ATP = CTP + ADP + phosphate + 2 H(+) [RHEA:16597]
